Organism: Chenopodium quinoa
Source: MapMan bin assignment (MapMan store resource 546)

Genes assigned to this bin (2):
- aur62024528-ra
- aur62026120-ra

MapMan bin: RNA processing > pre-RNA splicing > U2-type-intron-specific major spliceosome > U4/U6 small nuclear ribonucleoprotein particle (snRNP) > protein factor (PRPF4)
Identifier: 16.1.1.3.2
Parent bin: RNA processing > pre-RNA splicing > U2-type-intron-specific major spliceosome > U4/U6 small nuclear ribonucleoprotein particle (snRNP)
